Organism: Daucus carota
Source: MapMan bin assignment (PLAZA 5.0)

Lactoyl-glutathione lyase (3):
DCAR_008161, DCAR_004477, DCAR_028678

Hydroxy-acyl-glutathione hydrolase (2):
DCAR_014658 DCAR_023087

D-lactate dehydrogenase (1):
DCAR_013465

MapMan bin: Cellular respiration > glycolysis > methylglyoxal degradation
Identifier: 2.1.2
Parent bin: Cellular respiration > glycolysis
Child terms with annotated genes: Cellular respiration > glycolysis > methylglyoxal degradation > lactoyl-glutathione lyase (GLX1) (3); Cellular respiration > glycolysis > methylglyoxal degradation > hydroxy-acyl-glutathione hydrolase (GLX2) (2); Cellular respiration > glycolysis > methylglyoxal degradation > D-lactate dehydrogenase (1)
